Glutathione biosynthesis in Allosphingorhabdus lutea

Class: Sulfur metabolism. Proteins placed by automatic annotation (unreviewed entries).

Sub-pathway: glutathione from L-cysteine and L-glutamate
Step 2 of 2: glutathione synthase (EC 6.3.2.3). Genes: gshB (LPB140_06300, A0A1L3JBN1)
  gamma-L-glutamyl-L-cysteine + glycine + ATP = glutathione + ADP + phosphate + H(+) [RHEA:13557]
